Target: Hhat
Organism: Rattus norvegicus (translated from human by orthology)
Evidence: text mining, prediction, high-throughput screens or automatic expansion of pathway diagrams; not curated as such by hand
Identifier: A0A8I6GIY5

Text-mined or predicted regulation:
- Kmt2b induces transcription of Hhat [ExTRI; PMID 9118942]
- Prdm14 regulates transcription of Hhat [PAZAR, DoRothEA confidence D; PMID 20953172]
- Transcription factors without a cited paper, each regulates transcription of Hhat: A0A8I5ZMQ8, E2f4, Egr1, Ets1, Fos, Foxa1, Gata3, Hnf4a, Spi1, Tal1, Tfap2c [PAZAR, DoRothEA confidence D]; Esr1 [ARACNe-GTEx, PAZAR, DoRothEA confidence D]; Gata2 [JASPAR, PAZAR, DoRothEA confidence C]; Mitf [PAZAR, ReMap, DoRothEA confidence B]; Tp63 [ReMap, DoRothEA confidence D]